# Carubv10022932m.g targets

Organism: Capsella rubella
Source: PlantRegMap
Method: promoter motif matches that lie in conserved elements or pass the FunTFBS conservation filter

Targets with a functional binding site (FunTFBS) (53):
Carubv10000503m.g Carubv10002047m.g Carubv10002367m.g Carubv10002579m.g Carubv10003945m.g Carubv10005192m.g Carubv10005457m.g Carubv10006053m.g Carubv10006133m.g Carubv10006480m.g Carubv10007554m.g Carubv10007961m.g Carubv10007963m.g Carubv10008233m.g Carubv10008604m.g Carubv10012675m.g Carubv10012856m.g Carubv10012969m.g Carubv10012982m.g Carubv10013601m.g Carubv10014419m.g Carubv10014664m.g Carubv10014716m.g Carubv10015842m.g Carubv10017106m.g
Carubv10017319m.g Carubv10017593m.g Carubv10018248m.g Carubv10018442m.g Carubv10018684m.g Carubv10019664m.g Carubv10019779m.g Carubv10019820m.g Carubv10020139m.g Carubv10020461m.g Carubv10021937m.g Carubv10021940m.g Carubv10022953m.g Carubv10023862m.g Carubv10024254m.g Carubv10024743m.g Carubv10024807m.g Carubv10025760m.g Carubv10025842m.g Carubv10025957m.g Carubv10026154m.g Carubv10026290m.g Carubv10026924m.g Carubv10027029m.g Carubv10027087m.g
Carubv10027562m.g Carubv10027878m.g Carubv10028105m.g

Targets with a motif in a conserved element (142):
Carubv10000165m.g Carubv10000205m.g Carubv10000223m.g Carubv10000310m.g Carubv10000816m.g Carubv10000876m.g Carubv10002259m.g Carubv10002520m.g Carubv10002893m.g Carubv10003891m.g Carubv10004013m.g Carubv10004102m.g Carubv10004389m.g Carubv10004419m.g Carubv10004770m.g Carubv10004947m.g Carubv10005225m.g Carubv10005238m.g Carubv10005247m.g Carubv10005296m.g Carubv10005661m.g Carubv10005779m.g Carubv10006047m.g Carubv10006205m.g Carubv10006391m.g
Carubv10006475m.g Carubv10006756m.g Carubv10006858m.g Carubv10007372m.g Carubv10007414m.g Carubv10007610m.g Carubv10008152m.g Carubv10008175m.g Carubv10008459m.g Carubv10008580m.g Carubv10008695m.g Carubv10009150m.g Carubv10009168m.g Carubv10009431m.g Carubv10009817m.g Carubv10009948m.g Carubv10010358m.g Carubv10010462m.g Carubv10010503m.g Carubv10010612m.g Carubv10010704m.g Carubv10010772m.g Carubv10010882m.g Carubv10011016m.g Carubv10011274m.g
Carubv10011343m.g Carubv10011435m.g Carubv10011840m.g Carubv10011892m.g Carubv10012209m.g Carubv10012272m.g Carubv10012290m.g Carubv10012530m.g Carubv10012601m.g Carubv10012891m.g Carubv10012922m.g Carubv10013173m.g Carubv10013274m.g Carubv10013329m.g Carubv10013791m.g Carubv10013795m.g Carubv10014046m.g Carubv10014306m.g Carubv10014571m.g Carubv10014684m.g Carubv10014843m.g Carubv10014887m.g Carubv10014900m.g Carubv10014926m.g Carubv10015088m.g
Carubv10015191m.g Carubv10015646m.g Carubv10015865m.g Carubv10016164m.g Carubv10016290m.g Carubv10016348m.g Carubv10016406m.g Carubv10016474m.g Carubv10017035m.g Carubv10017162m.g Carubv10017538m.g Carubv10017598m.g Carubv10017938m.g Carubv10018109m.g Carubv10018454m.g Carubv10018473m.g Carubv10018522m.g Carubv10018735m.g Carubv10018820m.g Carubv10018970m.g Carubv10019044m.g Carubv10019649m.g Carubv10019655m.g Carubv10019852m.g Carubv10019906m.g
Carubv10019943m.g Carubv10020154m.g Carubv10020655m.g Carubv10020805m.g Carubv10021480m.g Carubv10021593m.g Carubv10022071m.g Carubv10022146m.g Carubv10022207m.g Carubv10022653m.g Carubv10022707m.g Carubv10023210m.g Carubv10023912m.g Carubv10024253m.g Carubv10024423m.g Carubv10024440m.g Carubv10025071m.g Carubv10025078m.g Carubv10025153m.g Carubv10025233m.g Carubv10025480m.g Carubv10025743m.g Carubv10025858m.g Carubv10025989m.g Carubv10026064m.g
Carubv10026460m.g Carubv10026474m.g Carubv10026539m.g Carubv10026622m.g Carubv10026831m.g Carubv10026853m.g Carubv10026867m.g Carubv10027528m.g Carubv10027761m.g Carubv10027877m.g Carubv10028034m.g Carubv10028078m.g Carubv10028153m.g Carubv10028193m.g Carubv10028397m.g Carubv10028427m.g Carubv10028488m.g
